Tpm3
Organism: Mus musculus (translated from human by orthology)
Evidence: text mining, prediction, high-throughput screens or automatic expansion of pathway diagrams; not curated as such by hand
Identifier: A0A0R4J1P2

Text-mined or predicted regulation:
- Csnk2a2 (Casein kinase II subunit alpha') acts on Tpm3 [NetworKIN; PMID 17570479]
- E2f4 (Transcription factor E2F4) regulates transcription of Tpm3 [HTRIdb, PAZAR, DoRothEA confidence D; PMID 17531812]
- Tp53 (Cellular tumor antigen p53) regulates transcription of Tpm3 [PAZAR, DoRothEA confidence D; PMID 21394211]
- Transcription factors without a cited paper, each regulates transcription of Tpm3: Ctcf, E2f1, Ets1, Fos, Foxa1, Gata3, Tfap2c, Znf263 [PAZAR, DoRothEA confidence D]; E2f6, Gabpa [ENCODE-proximal]; Esr1 [ENCODE-proximal, PAZAR, DoRothEA confidence D]; Foxk2 [JASPAR, ReMap, DoRothEA confidence C]; Irf2, Klf5, Satb1, Zfp384 [ReMap, DoRothEA confidence D]; Srf [HOCOMOCO, ReMap, DoRothEA confidence C]